Arginine and proline metabolism - Leucobacter sp. HNU
KEGG pathway leuc00330
Organism: Leucobacter sp. HNU (Prokaryotes > Bacteria > Actinomycetota > Leucobacter)
The steps and any description are KEGG's general ones. This genome's genes are matched to them by orthology.
Only part of this genome's gene assignments is listed here.
Class: Metabolism > Amino acid metabolism

[Reactions]
Agmatine => Putrescine. Agmatine + H2O <=> Putrescine + Urea (R01157, EC 3.5.3.11). Catalysed by agmatinase: AB3K78_00080.
N4-Acetylaminobutanal => 4-Acetamidobutanoate. N4-Acetylaminobutanal + NAD+ + H2O <=> 4-Acetamidobutanoate + NADH + H+ (R05050, EC 1.2.1.3). Catalysed by aldehyde dehydrogenase (NAD+): AB3K78_01745.
(S)-1-Pyrroline-5-carboxylate <=> L-Proline. L-Proline + NADP+ <=> (S)-1-Pyrroline-5-carboxylate + NADPH + H+ (R01251, EC 1.5.1.2). Catalysed by pyrroline-5-carboxylate reductase: proC (AB3K78_00310).
(S)-1-Pyrroline-5-carboxylate <=> L-Proline. L-Proline + NAD+ <=> (S)-1-Pyrroline-5-carboxylate + NADH + H+ (R01248, EC 1.5.1.2). Catalysed by pyrroline-5-carboxylate reductase: proC.
4-Aminobutyraldehyde => 4-Aminobutanoate. 4-Aminobutyraldehyde + NADP+ + H2O <=> 4-Aminobutanoate + NADPH + H+ (R01986, EC 1.2.1.3). Catalysed by aldehyde dehydrogenase (NAD+): AB3K78_01745.
4-Aminobutyraldehyde => 4-Aminobutanoate. 4-Aminobutyraldehyde + NAD+ + H2O <=> 4-Aminobutanoate + NADH + H+ (R02549, EC 1.2.1.3). Catalysed by aldehyde dehydrogenase (NAD+): AB3K78_01745.
Putrescine => N-Acetylputrescine. Acetyl-CoA + Putrescine <=> CoA + N-Acetylputrescine (R01154, EC 2.3.1.57). Catalysed by diamine N-acetyltransferase: AB3K78_00525.
L-1-Pyrroline-3-hydroxy-5-carboxylate => Hydroxyproline. Hydroxyproline + NAD+ <=> L-1-Pyrroline-3-hydroxy-5-carboxylate + NADH + H+ (R03291, EC 1.5.1.2). Catalysed by pyrroline-5-carboxylate reductase: proC.
L-1-Pyrroline-3-hydroxy-5-carboxylate => Hydroxyproline. Hydroxyproline + NADP+ <=> L-1-Pyrroline-3-hydroxy-5-carboxylate + NADPH + H+ (R03293, EC 1.5.1.2). Catalysed by pyrroline-5-carboxylate reductase: proC.

[Other genes on the map]
speB (AB3K78_09775): guanidinobutyrase / D-arginase [K25365; EC 3.5.3.7, 3.5.3.10]
